Pathway: beta-Lactam resistance - Alcanivorax sp. ALC70
KEGG pathway alca01501
Organism: Alcanivorax sp. ALC70 (Prokaryotes > Bacteria > other Gammaproteobacteria > Alcanivorax)
Derived from the reference map by orthology, which does not show that the pathway is active here.
Class: Human Diseases > Drug resistance: antimicrobial

The beta-lactam antibiotics are the most widely used group of antibiotics, which exert their effect by interfering with the structural crosslinking of peptidoglycans in bacterial cell walls. Over the past decades, a rapid increase in the number of beta-lactam-resistant clinical isolates is observed. Bacterial resistance to beta-lactam antibiotics can be achieved by any of the following strategies: producing inactivating enzymes called beta-lactamases, altering the beta-lactam targets of penicillin-binding proteins (PBPs), reducing transport of beta-lactams into the periplasmic space via changes in porins, and using the mechanisms for exclusion of beta-lactams by way of efflux pumps. Resistance may result from intrinsic properties of organisms, through gene mutations, and through plasmid- and transposon-specified genes.

## Interactions and regulation (reference wiring, genes placed by orthology)
Key: -> activation, -| inhibition, => induced expression, =| repressed expression, --- binding, -+- dissociation, ..> indirect effect, -/- lost interaction, ... state change.
blaP -| beta-Lactam antibiotics
beta-Lactam antibiotics -| mrcA; mrdA; ftsI_2; the complex of bepG_2/bepE_2/mdtB_2 + ttgA group (ttgA, mdtA_1, bepF_1, mdtA_4, mdtA_5) + tolC_2/oprM/cusC
beta-Lactam antibiotics -> ASALC70_01105 [ampG] (indirect effect)
ASALC70_01105 [ampG] -> nagZ (indirect effect)

## Genes
ASALC70_01105: hypothetical protein [K08218]
nagZ (ASALC70_00638): Beta-hexosaminidase [K01207; EC 3.2.1.52]
blaP (ASALC70_01895): Beta-lactamase [K17836; EC 3.5.2.6]
ttgA (ASALC70_03968): putative efflux pump periplasmic linker TtgA [K03585]
mdtA_1 (ASALC70_00122): Multidrug resistance protein MdtA [K03585]
bepF_1 (ASALC70_00411): Efflux pump periplasmic linker BepF [K03585]
mdtA_4 (ASALC70_02154): Multidrug resistance protein MdtA [K03585]
mdtA_5 (ASALC70_02392): Multidrug resistance protein MdtA [K03585]
bepG_2 (ASALC70_00410): Efflux pump membrane transporter BepG [K18138]
bepE_2 (ASALC70_02155): Efflux pump membrane transporter BepE [K18138]
mdtB_2 (ASALC70_02393): Multidrug resistance protein MdtB [K18138]
oprM (ASALC70_03964): Outer membrane protein OprM [K18139]
cusC (ASALC70_02710): Cation efflux system protein CusC [K18139]
tolC_2 (ASALC70_02887): Outer membrane protein TolC [K12340]
mrcA (ASALC70_01702): Penicillin-binding protein 1A [K05366; EC 2.4.99.28, 3.4.16.4]
mrdA (ASALC70_03359): Penicillin-binding protein 2 [K05515; EC 3.4.16.4]
ftsI_2 (ASALC70_01155): Peptidoglycan synthase FtsI [K03587; EC 3.4.16.4]
